One subsystem of AGORA2 Clostridium cellobioparum DSM 1351, a genome-scale metabolic model of Clostridium cellobioparum DSM 1351, version 2.01: 164 reactions and 44 genes (part 1 of 2).

1. 1,3-propanediol dehydrogenase, reversible, EC 1.1.1.202
   3-Hydroxypropanal + H+ + NADH <-> Propane-1,3-diol + NAD+  (cytosol)
   Genes: g.240320.CDS.2683 or g.240320.CDS.2683
   MetaNetX MNXR7174

2. 14-methyl-hexa-decanoyl-ACP[acyl-carrier-protein] transferase, EC 2.3.1.180
   14-methyl-hexa-decanoyl-ACP + CoA <-> acyl carrier protein + fa12coa,Anteiso-C17:0 CoA Anteisoheptadecanoyl-CoA  (cytosol)
   Genes: g.240320.CDS.1487 or g.240320.CDS.500 or g.240320.CDS.2680 or g.240320.CDS.4660 or g.240320.CDS.991 or g.240320.CDS.5082 or g.240320.CDS.1970 or g.240320.CDS.2295 or g.240320.CDS.4073 or g.240320.CDS.2299 or g.240320.CDS.5088 or g.240320.CDS.2803 or g.240320.CDS.775
   MetaNetX MNXR53361

3. 2-methylbutanoyl-CoA[acyl-carrier-protein] transferase, EC 2.3.1.180
   2-methylbutanoyl-CoA(4-) + acyl carrier protein <-> 2-methylbutanoyl-ACP,2-methylbutyryl-ACP + CoA  (cytosol)
   Genes: g.240320.CDS.1487 or g.240320.CDS.500 or g.240320.CDS.2680 or g.240320.CDS.4660 or g.240320.CDS.991 or g.240320.CDS.5082 or g.240320.CDS.1970 or g.240320.CDS.4073 or g.240320.CDS.2295 or g.240320.CDS.5088 or g.240320.CDS.775 or g.240320.CDS.2803 or g.240320.CDS.2299
   MetaNetX MNXR53357

4. 12-methyl-tetra-decanoyl-ACP[acyl-carrier-protein] transferase, EC 2.3.1.180
   12-methyl-tetra-decanoyl-ACP + CoA <-> acyl carrier protein + fa4coa,Anteiso-C15:0 CoA Anteisopentadecanoyl-CoA  (cytosol)
   Genes: g.240320.CDS.4073 or g.240320.CDS.2295 or g.240320.CDS.5088 or g.240320.CDS.2803 or g.240320.CDS.775 or g.240320.CDS.2299 or g.240320.CDS.5082 or g.240320.CDS.991 or g.240320.CDS.1970 or g.240320.CDS.2680 or g.240320.CDS.4660 or g.240320.CDS.1487 or g.240320.CDS.500
   MetaNetX MNXR53360

5. 2-methylpropionyl-CoA[acyl-carrier-protein] transferase, EC 2.3.1.180
   acyl carrier protein + isobutyryl-CoA(4-) <-> 2-methylpropionyl-ACP,isobutyryl-ACP + CoA  (cytosol)
   Genes: g.240320.CDS.4660 or g.240320.CDS.2680 or g.240320.CDS.500 or g.240320.CDS.1487 or g.240320.CDS.2299 or g.240320.CDS.5088 or g.240320.CDS.2803 or g.240320.CDS.775 or g.240320.CDS.2295 or g.240320.CDS.4073 or g.240320.CDS.1970 or g.240320.CDS.991 or g.240320.CDS.5082
   MetaNetX MNXR53359

6. 14-methyl-pentadecanoyl-ACP[acyl-carrier-protein] transferase, EC 2.3.1.180
   14-methyl-pentadecanoyl-ACP + CoA <-> acyl carrier protein + fa6coa,Iso-C16:0 CoA Isohexadecanoyl-CoA  (cytosol)
   Genes: g.240320.CDS.2680 or g.240320.CDS.4660 or g.240320.CDS.1487 or g.240320.CDS.500 or g.240320.CDS.2295 or g.240320.CDS.4073 or g.240320.CDS.2299 or g.240320.CDS.775 or g.240320.CDS.5088 or g.240320.CDS.2803 or g.240320.CDS.5082 or g.240320.CDS.991 or g.240320.CDS.1970
   MetaNetX MNXR53365

7. 15-methyl-hexa-decanoyl-ACP[acyl-carrier-protein] transferase, EC 2.3.1.180
   15-methyl-hexa-decanoyl-ACP + CoA <-> acyl carrier protein + fa11coa, Iso-C17:0 CoA Isoheptadecanoyl-CoA  (cytosol)
   Genes: g.240320.CDS.5088 or g.240320.CDS.2803 or g.240320.CDS.775 or g.240320.CDS.2299 or g.240320.CDS.4073 or g.240320.CDS.2295 or g.240320.CDS.1970 or g.240320.CDS.991 or g.240320.CDS.5082 or g.240320.CDS.4660 or g.240320.CDS.2680 or g.240320.CDS.500 or g.240320.CDS.1487
   MetaNetX MNXR53363

8. 13-methyl-tetra-decanoyl-ACP[acyl-carrier-protein] transferase, EC 2.3.1.180
   13-methyl-tetra-decanoyl-ACP + CoA <-> acyl carrier protein + fa3coa,Iso-C15:0 CoA Isopentadecanoyl-CoA  (cytosol)
   Genes: g.240320.CDS.1487 or g.240320.CDS.500 or g.240320.CDS.2680 or g.240320.CDS.4660 or g.240320.CDS.5082 or g.240320.CDS.991 or g.240320.CDS.1970 or g.240320.CDS.2295 or g.240320.CDS.4073 or g.240320.CDS.2299 or g.240320.CDS.5088 or g.240320.CDS.775 or g.240320.CDS.2803
   MetaNetX MNXR53362

9. 12-methyl-tridecanoyl-ACP[acyl-carrier-protein] transferase, EC 2.3.1.180
   12-methyl-tridecanoyl-ACP + CoA <-> acyl carrier protein + fa1coa,Iso-C14:0 CoA Isotetradecanoyl-CoA  (cytosol)
   Genes: g.240320.CDS.5088 or g.240320.CDS.775 or g.240320.CDS.2803 or g.240320.CDS.2299 or g.240320.CDS.4073 or g.240320.CDS.2295 or g.240320.CDS.1970 or g.240320.CDS.5082 or g.240320.CDS.991 or g.240320.CDS.4660 or g.240320.CDS.2680 or g.240320.CDS.500 or g.240320.CDS.1487
   MetaNetX MNXR53364

10. 3-methylbutanoyl-CoA[acyl-carrier-protein] transferase, EC 2.3.1.180
   acyl carrier protein + Isovaleryl-CoA <-> 3-methylbutanoyl-ACP,isovaleryl-ACP + CoA  (cytosol)
   Genes: g.240320.CDS.4660 or g.240320.CDS.2680 or g.240320.CDS.500 or g.240320.CDS.1487 or g.240320.CDS.2299 or g.240320.CDS.5088 or g.240320.CDS.2803 or g.240320.CDS.775 or g.240320.CDS.2295 or g.240320.CDS.4073 or g.240320.CDS.1970 or g.240320.CDS.991 or g.240320.CDS.5082
   MetaNetX MNXR53358

11. hexadecanoyl-ACP[acyl-carrier-protein] transferase, EC 2.3.1.180
   CoA + Palmitoyl-ACP (n-C16:0ACP) <-> acyl carrier protein + Palmitoyl-CoA (n-C16:0CoA)  (cytosol)
   Genes: g.240320.CDS.2299 or g.240320.CDS.5088 or g.240320.CDS.2803 or g.240320.CDS.775 or g.240320.CDS.2295 or g.240320.CDS.4073 or g.240320.CDS.1970 or g.240320.CDS.991 or g.240320.CDS.5082 or g.240320.CDS.4660 or g.240320.CDS.2680 or g.240320.CDS.500 or g.240320.CDS.1487
   MetaNetX MNXR78083

12. stearyl-ACP[acyl-carrier-protein] transferase, EC 2.3.1.180
   CoA + Octadecanoyl-ACP (n-C18:0ACP) <-> acyl carrier protein + Stearoyl-CoA (n-C18:0CoA)  (cytosol)
   Genes: g.240320.CDS.2680 or g.240320.CDS.4660 or g.240320.CDS.1487 or g.240320.CDS.500 or g.240320.CDS.4073 or g.240320.CDS.2295 or g.240320.CDS.2803 or g.240320.CDS.5088 or g.240320.CDS.775 or g.240320.CDS.2299 or g.240320.CDS.991 or g.240320.CDS.5082 or g.240320.CDS.1970
   MetaNetX MNXR53368

13. tetradecanoyl-ACP[acyl-carrier-protein] transferase, EC 2.3.1.180
   CoA + Myristoyl-ACP (n-C14:0ACP) <-> acyl carrier protein + Tetradecanoyl-CoA (n-C14:0CoA)  (cytosol)
   Genes: g.240320.CDS.1970 or g.240320.CDS.991 or g.240320.CDS.5082 or g.240320.CDS.5088 or g.240320.CDS.775 or g.240320.CDS.2803 or g.240320.CDS.2299 or g.240320.CDS.4073 or g.240320.CDS.2295 or g.240320.CDS.500 or g.240320.CDS.1487 or g.240320.CDS.4660 or g.240320.CDS.2680
   MetaNetX MNXR53366

14. isotetradecanoyl-glycerol-3-phosphate O-acyltransferase, EC 2.3.1.15
   Glycerol 3-phosphate + H+ + fa1coa,Iso-C14:0 CoA Isotetradecanoyl-CoA -> 1-isotetradecanoyl-sn-glycerol 3-phosphate (12-methyl-tridecanoyl, iso-C14) + CoA  (cytosol)
   Genes: (g.240320.CDS.1028 or g.240320.CDS.1881) and g.240320.CDS.3475
   MetaNetX MNXR28664

15. isopentadecanoyl-glycerol-3-phosphate O-acyltransferase, EC 2.3.1.15
   Glycerol 3-phosphate + H+ + fa3coa,Iso-C15:0 CoA Isopentadecanoyl-CoA -> 1-isopentadecanoyl-sn-glycerol 3-phosphate (13-methyl-tetradecanoyl, iso-C15) + CoA  (cytosol)
   Genes: g.240320.CDS.3475 and (g.240320.CDS.1881 or g.240320.CDS.1028)
   MetaNetX MNXR28665

16. isoheptadecanoyl-1-acylglycerol-3-phosphate O-acyltransferase, EC 2.3.1.51
   1-isoheptadecanoyl-sn-glycerol 3-phosphate (15-methyl-hexadecanoyl, iso-C17) + fa11coa, Iso-C17:0 CoA Isoheptadecanoyl-CoA -> CoA + 1,2-diisoheptadecanoyl-sn-glycerol 3-phosphate (15-methyl-hexadecanoyl, iso-C17)  (cytosol)
   MetaNetX MNXR28672

17. isoheptadecanoyl-phosphatidate cytidylyltransferase, EC 2.7.7.41
   CTP + H+ + 1,2-diisoheptadecanoyl-sn-glycerol 3-phosphate (15-methyl-hexadecanoyl, iso-C17) -> CDP-1,2-diisoheptadecanoylglycerol (15-methyl-hexadecanoyl, iso-C17) + Diphosphate  (cytosol)
   Genes: g.240320.CDS.4828
   MetaNetX MNXR80501

18. isoheptadecanoyl-CDPdiacylglycerolsn-glycerol-3-phosphate 3-phosphatidyltransferase, EC 2.7.8.5
   CDP-1,2-diisoheptadecanoylglycerol (15-methyl-hexadecanoyl, iso-C17) + Glycerol 3-phosphate -> CMP + H+ + Phosphatidylglycerophosphate (15-methyl-hexadecanoyl, iso-C17)  (cytosol)
   Genes: g.240320.CDS.992 or g.240320.CDS.1152
   MetaNetX MNXR28716

19. isoheptadecanoyl-Phosphatidylglycerophosphate phosphohydrolase, EC 3.1.3.27
   H2O + Phosphatidylglycerophosphate (15-methyl-hexadecanoyl, iso-C17) -> Phosphatidylglycerol (15-methyl-hexadecanoyl, iso-C17) + phosphate  (cytosol)
   MetaNetX MNXR28722

20. isoheptadecanoyl-cardiolipin synthase, EC 2.7.8.-
   2 Phosphatidylglycerol (15-methyl-hexadecanoyl, iso-C17) <-> cardiolipin (15-methyl-hexadecanoyl, iso-C17) + Glycerol  (cytosol)
   Genes: g.240320.CDS.2180
   MetaNetX MNXR80556

21. myristoyl-cardiolipin synthase, EC 2.7.8.-
   2 Phosphatidylglycerol (ditetradecanoyl, n-C14:0) <-> cardiolipin (tetratetradecanoyl, n-C14:0) + Glycerol  (cytosol)
   Genes: g.240320.CDS.2180
   MetaNetX MNXR94338

22. palmitoyl-cardiolipin synthase, EC 2.7.8.-
   2 Phosphatidylglycerol (dihexadecanoyl, n-C16:0) <-> cardiolipin (tetrahexadecanoyl, n-C16:0) + Glycerol  (cytosol)
   Genes: g.240320.CDS.2180
   MetaNetX MNXR80553

23. stearoyl-cardiolipin synthase, EC 2.7.8.-
   2 Phosphatidylglycerol (dioctadecanoyl, n-C18:0) <-> cardiolipin (tetraoctadecanoyl, n-C18:0) + Glycerol  (cytosol)
   Genes: g.240320.CDS.2180
   MetaNetX MNXR80555

24. anteisopentadecanoyl-cardiolipin synthase, EC 2.7.8.-
   2 Phosphatidylglycerol (12-methyl-tetradecanoyl, anteiso-C15) <-> cardiolipin (12-methyl-tetradecanoyl, anteiso-C15) + Glycerol  (cytosol)
   Genes: g.240320.CDS.2180
   MetaNetX MNXR80560

25. anteisoheptadecanoyl-cardiolipin synthase, EC 2.7.8.-
   2 Phosphatidylglycerol (14-methyl-hexadecanoyl, anteiso-C17) <-> cardiolipin (14-methyl-hexadecanoyl, anteiso-C17) + Glycerol  (cytosol)
   Genes: g.240320.CDS.2180
   MetaNetX MNXR80557

26. isotetradecanoyl-cardiolipin synthase, EC 2.7.8.-
   2 Phosphatidylglycerol (12-methyltridecanoyl, iso-C14) <-> cardiolipin (12-methyl-tridecanoyl, iso-C14) + Glycerol  (cytosol)
   Genes: g.240320.CDS.2180
   MetaNetX MNXR80558

27. isopentadecanoyl-cardiolipin synthase, EC 2.7.8.-
   2 Phosphatidylglycerol (13-methyltetradecanoyl, iso-C15) <-> cardiolipin (13-methyl-tetradecanoyl, iso-C15) + Glycerol  (cytosol)
   Genes: g.240320.CDS.2180
   MetaNetX MNXR80559

28. isohexadecanoyl-cardiolipin synthase, EC 2.7.8.-
   2 Phosphatidylglycerol (14-methylpentadecanoyl, iso-C16) <-> cardiolipin (14-methyl-pentadecanoyl, iso-C16) + Glycerol  (cytosol)
   Genes: g.240320.CDS.2180
   MetaNetX MNXR80561

29. Glycerol dehydrogenase, EC 1.1.1.6
   Glycerol + NAD+ -> glycerone + H+ + NADH  (cytosol)
   Genes: (g.240320.CDS.3 or g.240320.CDS.175) or (g.240320.CDS.175 or g.240320.CDS.3)
   MetaNetX MNXR69172

30. dihydroxyacetone kinase, EC 2.7.1.29
   ATP + glycerone -> ADP + Dihydroxyacetone phosphate + H+  (cytosol)
   Genes: (g.240320.CDS.780 or g.240320.CDS.142 or g.240320.CDS.869) or (g.240320.CDS.4992 or g.240320.CDS.893 or g.240320.CDS.5219) or g.240320.CDS.5026
   MetaNetX MNXR1537

31. Alkaline Phosphatase, EC 3.1.3.1
   Dihydroxyacetone phosphate + H2O -> glycerone + phosphate  (cytosol)
   Genes: g.240320.CDS.5262 or g.240320.CDS.4498 or g.240320.CDS.849
   MetaNetX MNXR662

32. Glycerol-3-Phosphate Dehydrogenase (NAD), EC 1.1.1.94
   Glycerol 3-phosphate + NAD+ <-> Dihydroxyacetone phosphate + H+ + NADH  (cytosol)
   Genes: g.240320.CDS.3810 or g.240320.CDS.3810
   MetaNetX MNXR2438

33. Glycerol Kinase, EC 2.7.1.30
   ATP + Glycerol -> ADP + Glycerol 3-phosphate + H+  (cytosol)
   Genes: g.240320.CDS.1421 or g.240320.CDS.3117
   Rhea 21647; KEGG R00847; MetaNetX MNXR100348

34. glycerol-3-phosphate acyltransferase (C12:0), EC 2.3.1.15
   Dodecanoyl-ACP (n-C12:0ACP) + Glycerol 3-phosphate -> 1-acyl-sn-glycerol 3-phosphate(2-) + acyl carrier protein  (cytosol)
   Genes: g.240320.CDS.3475 and (g.240320.CDS.1881 or g.240320.CDS.1028)
   MetaNetX MNXR55513

35. Lysophospholipase L1 (2-acylglycerophosphotidate, n-C12:0), EC 3.1.1.5
   1-acyl-sn-glycerol 3-phosphate(2-) + H2O -> laurate + Glycerol 3-phosphate + H+  (cytosol)
   Genes: g.240320.CDS.4989
   MetaNetX MNXR3269

36. glycerol-3-phosphate acyltransferase (C14:0), EC 2.3.1.15
   Glycerol 3-phosphate + Myristoyl-ACP (n-C14:0ACP) -> 1-tetradecanoyl-sn-glycerol 3-phosphate + acyl carrier protein  (cytosol)
   Genes: g.240320.CDS.3475 and (g.240320.CDS.1881 or g.240320.CDS.1028)
   MetaNetX MNXR69065

37. Lysophospholipase L1 (2-acylglycerophosphotidate, n-C14:0), EC 3.1.1.5
   1-tetradecanoyl-sn-glycerol 3-phosphate + H2O -> Glycerol 3-phosphate + H+ + tetradecanoate (n-C14:0)  (cytosol)
   Genes: g.240320.CDS.4989
   MetaNetX MNXR3270

38. glycerol-3-phosphate acyltransferase (C14:1), EC 2.3.1.15
   Glycerol 3-phosphate + cis-tetradec-7-enoyl-[acyl-carrier protein] (n-C14:1) -> 1-tetradec-7-enoyl-sn-glycerol 3-phosphate + acyl carrier protein  (cytosol)
   Genes: g.240320.CDS.3475 and (g.240320.CDS.1881 or g.240320.CDS.1028)
   MetaNetX MNXR69066

39. Lysophospholipase L1 (2-acylglycerophosphotidate, n-C14:1), EC 3.1.1.5
   1-tetradec-7-enoyl-sn-glycerol 3-phosphate + H2O -> Glycerol 3-phosphate + H+ + tetradecenoate (n-C14:1)  (cytosol)
   Genes: g.240320.CDS.4989
   MetaNetX MNXR69333

40. glycerol-3-phosphate acyltransferase (C16:0), EC 2.3.1.15
   Glycerol 3-phosphate + Palmitoyl-ACP (n-C16:0ACP) -> 1-hexadecanoyl-sn-glycerol 3-phosphate + acyl carrier protein  (cytosol)
   Genes: g.240320.CDS.3475 and (g.240320.CDS.1881 or g.240320.CDS.1028)
   MetaNetX MNXR69067

41. Lysophospholipase L1 (2-acylglycerophosphotidate, n-C16:0), EC 3.1.1.5
   1-hexadecanoyl-sn-glycerol 3-phosphate + H2O -> Glycerol 3-phosphate + H+ + Hexadecanoate (n-C16:0)  (cytosol)
   Genes: g.240320.CDS.4989
   MetaNetX MNXR69334

42. glycerol-3-phosphate acyltransferase (C16:1), EC 2.3.1.15
   Glycerol 3-phosphate + cis-hexadec-9-enoyl-[acyl-carrier protein] (n-C16:1) -> 1-hexadec-9-enoyl-sn-glycerol 3-phosphate + acyl carrier protein  (cytosol)
   Genes: (g.240320.CDS.1881 or g.240320.CDS.1028) and g.240320.CDS.3475
   MetaNetX MNXR82925

43. Lysophospholipase L1 (2-acylglycerophosphotidate, n-C16:1), EC 3.1.1.5
   1-hexadec-9-enoyl-sn-glycerol 3-phosphate + H2O -> Glycerol 3-phosphate + H+ + Hexadecenoate (n-C16:1)  (cytosol)
   Genes: g.240320.CDS.4989
   MetaNetX MNXR80380

44. glycerol-3-phosphate acyltransferase (C18:0), EC 2.3.1.15
   Glycerol 3-phosphate + Octadecanoyl-ACP (n-C18:0ACP) -> 1-octadecanoyl-sn-glycerol 3-phosphate + acyl carrier protein  (cytosol)
   Genes: g.240320.CDS.3475 and (g.240320.CDS.1881 or g.240320.CDS.1028)
   MetaNetX MNXR82926

45. Lysophospholipase L1 (2-acylglycerophosphotidate, n-C18:0), EC 3.1.1.5
   1-octadecanoyl-sn-glycerol 3-phosphate + H2O -> Glycerol 3-phosphate + H+ + octadecanoate (n-C18:0)  (cytosol)
   Genes: g.240320.CDS.4989
   MetaNetX MNXR69336

46. glycerol-3-phosphate acyltransferase (C18:1), EC 2.3.1.15
   Glycerol 3-phosphate + cis-octadec-11-enoyl-[acyl-carrier protein] (n-C18:1) -> 1-octadec-11-enoyl-sn-glycerol 3-phosphate + acyl carrier protein  (cytosol)
   Genes: g.240320.CDS.3475 and (g.240320.CDS.1028 or g.240320.CDS.1881)
   MetaNetX MNXR82928

47. Lysophospholipase L1 (2-acylglycerophosphotidate, n-C18:1), EC 3.1.1.5
   1-octadec-11-enoyl-sn-glycerol 3-phosphate + H2O -> Glycerol 3-phosphate + H+ + octadecenoate (n-C18:1)  (cytosol)
   Genes: g.240320.CDS.4989
   MetaNetX MNXR69337

48. anteisopentadecanoyl-glycerol-3-phosphate O-acyltransferase, EC 2.3.1.15
   fa4coa,Anteiso-C15:0 CoA Anteisopentadecanoyl-CoA + Glycerol 3-phosphate + H+ -> 1-anteisopentadecanoyl-sn-glycerol 3-phosphate (12-methyl-tetradecanoyl, anteiso-C15) + CoA  (cytosol)
   Genes: g.240320.CDS.3475 and (g.240320.CDS.1028 or g.240320.CDS.1881)
   MetaNetX MNXR28666

49. anteisoheptadecanoyl-glycerol-3-phosphate O-acyltransferase, EC 2.3.1.15
   fa12coa,Anteiso-C17:0 CoA Anteisoheptadecanoyl-CoA + Glycerol 3-phosphate -> 1-anteisoheptadecanoyl-sn-glycerol 3-phosphate (14-methyl-hexadecanoyl, anteiso-C17) + CoA  (cytosol)
   Genes: (g.240320.CDS.1881 or g.240320.CDS.1028) and g.240320.CDS.3475
   MetaNetX MNXR28663

50. anteisoheptadecanoyl-1-acylglycerol-3-phosphate O-acyltransferase, EC 2.3.1.51
   1-anteisoheptadecanoyl-sn-glycerol 3-phosphate (14-methyl-hexadecanoyl, anteiso-C17) + fa12coa,Anteiso-C17:0 CoA Anteisoheptadecanoyl-CoA -> CoA + 1,2-dianteisoheptadecanoyl-sn-glycerol 3-phosphate (14-methyl-hexadecanoyl, anteiso-C17)  (cytosol)
   MetaNetX MNXR28671

51. anteisoheptadecanoyl-phosphatidate cytidylyltransferase, EC 2.7.7.41
   CTP + H+ + 1,2-dianteisoheptadecanoyl-sn-glycerol 3-phosphate (14-methyl-hexadecanoyl, anteiso-C17) -> CDP-1,2-dianteisoheptadecanoylglycerol (14-methyl-hexadecanoyl, anteiso-C17) + Diphosphate  (cytosol)
   Genes: g.240320.CDS.4828
   MetaNetX MNXR80502

52. anteisoheptadecanoyl-CDPdiacylglycerolsn-glycerol-3-phosphate 3-phosphatidyltransferase, EC 2.7.8.5
   CDP-1,2-dianteisoheptadecanoylglycerol (14-methyl-hexadecanoyl, anteiso-C17) + Glycerol 3-phosphate -> CMP + H+ + Phosphatidylglycerophosphate (14-methyl-hexadecanoyl, anteiso-C17)  (cytosol)
   Genes: g.240320.CDS.1152 or g.240320.CDS.992
   MetaNetX MNXR28717

53. anteisoheptadecanoyl-Phosphatidylglycerophosphate phosphohydrolase, EC 3.1.3.27
   H2O + Phosphatidylglycerophosphate (14-methyl-hexadecanoyl, anteiso-C17) -> Phosphatidylglycerol (14-methyl-hexadecanoyl, anteiso-C17) + phosphate  (cytosol)
   MetaNetX MNXR28723

54. anteisoheptadecanoyl-CDPdiacylglycerol-serine O-phosphatidyltransferase, EC 2.7.8.8
   CDP-1,2-dianteisoheptadecanoylglycerol (14-methyl-hexadecanoyl, anteiso-C17) + L-serine -> CMP + H+ + Phosphatidylserine (14-methyl-hexadecanoyl, anteiso-C17)  (cytosol)
   Genes: g.240320.CDS.2145
   MetaNetX MNXR28684

55. anteisoheptadecanoyl-phosphatidylserine decarboxylase, EC 4.1.1.65
   H+ + Phosphatidylserine (14-methyl-hexadecanoyl, anteiso-C17) -> CO2 + Phosphatidylethanolamine (14-methyl-hexadecanoyl, anteiso-C17)  (cytosol)
   Genes: g.240320.CDS.5225
   MetaNetX MNXR28690

56. anteisoheptadecanoyl-phosphatidic acid phosphatase, EC 3.1.3.4
   H2O + 1,2-dianteisoheptadecanoyl-sn-glycerol 3-phosphate (14-methyl-hexadecanoyl, anteiso-C17) -> 1,2-Dianteisoheptadecanoyl-sn-glycerol + phosphate  (cytosol)
   MetaNetX MNXR28696

57. anteisoheptadecanoyl-UDP-glucosyltransferase (monoglucosyl)
   1,2-Dianteisoheptadecanoyl-sn-glycerol + UDPglucose <-> H+ + Monoglucosyl-1,2 dianteisoheptadecanoylglycerol + UDP  (cytosol)
   MetaNetX MNXR80529

58. anteisoheptadecanoyl-UDP-glucosyltransferase (diglucosyl)
   Monoglucosyl-1,2 dianteisoheptadecanoylglycerol + UDPglucose <-> Diglucosyl-1,2 dianteisoheptadecanoylglycerol + H+ + UDP  (cytosol)
   MetaNetX MNXR80520

59. anteisoheptadecanoyl-Diacylglycerol kinase, EC 2.7.1.107
   1,2-Dianteisoheptadecanoyl-sn-glycerol + ATP -> ADP + H+ + 1,2-dianteisoheptadecanoyl-sn-glycerol 3-phosphate (14-methyl-hexadecanoyl, anteiso-C17)  (cytosol)
   Genes: g.240320.CDS.2872
   MetaNetX MNXR28711

60. isohexadecanoyl-glycerol-3-phosphate O-acyltransferase, EC 2.3.1.15
   Glycerol 3-phosphate + H+ + fa6coa,Iso-C16:0 CoA Isohexadecanoyl-CoA -> 1-isohexadecanoyl-sn-glycerol 3-phosphate (14-methyl-pentadecanoyl, iso-C16) + CoA  (cytosol)
   Genes: g.240320.CDS.3475 and (g.240320.CDS.1028 or g.240320.CDS.1881)
   MetaNetX MNXR28667

61. isoheptadecanoyl-glycerol-3-phosphate O-acyltransferase, EC 2.3.1.15
   Glycerol 3-phosphate + fa11coa, Iso-C17:0 CoA Isoheptadecanoyl-CoA -> 1-isoheptadecanoyl-sn-glycerol 3-phosphate (15-methyl-hexadecanoyl, iso-C17) + CoA  (cytosol)
   Genes: (g.240320.CDS.1028 or g.240320.CDS.1881) and g.240320.CDS.3475
   MetaNetX MNXR28662

62. glycerol-3-phosphate cytidylyltransferase, EC 2.7.7.39
   CTP + Glycerol 3-phosphate + H+ -> CDPglycerol + Diphosphate  (cytosol)
   MetaNetX MNXR99874

63. glycerol-3-phosphate dehydrogenase (NADP), EC 1.1.1.94
   Glycerol 3-phosphate + NADP+ -> Dihydroxyacetone phosphate + H+ + NADPH  (cytosol)
   Genes: g.240320.CDS.3810 or g.240320.CDS.3810
   Rhea 11099; KEGG R00844; MetaNetX MNXR99877

64. glycerol 3 phosphate dehydrogenase FAD irreversible
   FAD + Glycerol 3-phosphate -> Dihydroxyacetone phosphate + FADH2  (cytosol)
   Genes: g.240320.CDS.1498

65. Phosphatidylglycerol synthase (n-C12:0), EC 2.7.8.5
   CDP-1,2-didodecanoylglycerol + Glycerol 3-phosphate -> CMP + H+ + Phosphatidylglycerophosphate (didodecanoyl, n-C12:0)  (cytosol)
   Genes: g.240320.CDS.1152 or g.240320.CDS.992
   MetaNetX MNXR69692

66. Phosphatidylglycerol synthase (n-C14:0), EC 2.7.8.5
   CDP-1,2-ditetradecanoylglycerol + Glycerol 3-phosphate -> CMP + H+ + Phosphatidylglycerophosphate (ditetradecanoyl, n-C14:0)  (cytosol)
   Genes: g.240320.CDS.992 or g.240320.CDS.1152
   MetaNetX MNXR69693

67. Phosphatidylglycerol synthase (n-C14:1), EC 2.7.8.5
   CDP-1,2-ditetradec-7-enoylglycerol + Glycerol 3-phosphate -> CMP + H+ + Phosphatidylglycerophosphate (ditetradec-7-enoyl, n-C14:1)  (cytosol)
   Genes: g.240320.CDS.992 or g.240320.CDS.1152
   MetaNetX MNXR69694

68. Phosphatidylglycerol synthase (n-C16:0), EC 2.7.8.5
   CDP-1,2-dihexadecanoylglycerol + Glycerol 3-phosphate -> CMP + H+ + Phosphatidylglycerophosphate (dihexadecanoyl, n-C16:0)  (cytosol)
   Genes: g.240320.CDS.1152 or g.240320.CDS.992
   MetaNetX MNXR69695

69. Phosphatidylglycerol synthase (n-C16:1), EC 2.7.8.5
   CDP-1,2-dihexadec-9-enoylglycerol + Glycerol 3-phosphate -> CMP + H+ + Phosphatidylglycerophosphate (dihexadec-9-enoyl, n-C16:1)  (cytosol)
   Genes: g.240320.CDS.1152 or g.240320.CDS.992
   MetaNetX MNXR69697

70. Phosphatidylglycerol synthase (n-C18:0), EC 2.7.8.5
   CDP-1,2-dioctadecanoylglycerol + Glycerol 3-phosphate -> CMP + H+ + Phosphatidylglycerophosphate (dioctadecanoyl, n-C18:0)  (cytosol)
   Genes: g.240320.CDS.1152 or g.240320.CDS.992
   MetaNetX MNXR69698

71. phosphatidylglycerol phosphate phosphatase (n-C18:0), EC 3.1.3.27
   H2O + Phosphatidylglycerophosphate (dioctadecanoyl, n-C18:0) -> Phosphatidylglycerol (dioctadecanoyl, n-C18:0) + phosphate  (cytosol)
   MetaNetX MNXR69686

72. Phosphatidylglycerol synthase (n-C18:1), EC 2.7.8.5
   CDP-1,2-dioctadec-11-enoylglycerol + Glycerol 3-phosphate -> CMP + H+ + Phosphatidylglycerophosphate (dioctadec-11-enoyl, n-C18:1)  (cytosol)
   Genes: g.240320.CDS.992 or g.240320.CDS.1152
   MetaNetX MNXR69699

73. anteisopentadecanoyl-CDPdiacylglycerolsn-glycerol-3-phosphate 3-phosphatidyltransferase, EC 2.7.8.5
   CDP-1,2-dianteisopentadecanoylglycerol (12-methyl-tetradecanoyl, anteiso-C15) + Glycerol 3-phosphate -> CMP + H+ + Phosphatidylglycerophosphate (12-methyl-tetradecanoyl, anteiso-C15)  (cytosol)
   Genes: g.240320.CDS.1152 or g.240320.CDS.992
   MetaNetX MNXR28720

74. isotetradecanoyl-CDPdiacylglycerolsn-glycerol-3-phosphate 3-phosphatidyltransferase, EC 2.7.8.5
   CDP-1,2-diisotetradecanoylglycerol (12-methyl-tridecanoyl, iso-C14) + Glycerol 3-phosphate -> CMP + H+ + Phosphatidylglycerophosphate (12-methyltridecanoyl, iso-C14)  (cytosol)
   Genes: g.240320.CDS.992 or g.240320.CDS.1152
   MetaNetX MNXR28718

75. isopentadecanoyl-CDPdiacylglycerolsn-glycerol-3-phosphate 3-phosphatidyltransferase, EC 2.7.8.5
   CDP-1,2-diisopentadecanoylglycerol (13-methyl-tetradecanoyl, iso-C15) + Glycerol 3-phosphate -> CMP + H+ + Phosphatidylglycerophosphate (13-methyltetradecanoyl, iso-C15)  (cytosol)
   Genes: g.240320.CDS.992 or g.240320.CDS.1152
   MetaNetX MNXR28719

Subsystem: Glycerophospholipid metabolism